Organism: Micromonas commoda
Source: MapMan bin assignment (PLAZA 5.0)

Genes assigned to this bin (1):
- MCO14G260

MapMan bin: Protein homeostasis > autophagy > phagophore expansion > ATG8-phosphatidylethanolamine conjugation system > ATG8-conjugation E2 protein (ATG3)
Identifier: 19.3.3.4.3
Parent bin: Protein homeostasis > autophagy > phagophore expansion > ATG8-phosphatidylethanolamine conjugation system
